A KEGG organism pathway
Organism: Equus caballus (horse) (Eukaryotes > Animals > Mammals > Perissodactyla)
Derived from the reference map by orthology, which does not show that the pathway is active here.

Interactions and regulation (reference wiring, genes placed by orthology):
* Key: -> activation, -| inhibition, => induced expression, =| repressed expression, --- binding, -+- dissociation, ..> indirect effect, -/- lost interaction, ... state change.
* 100146643 [IGH] -> the complex of MS4A2 + FCER1A + FCER1G/LOC106782043
* INPP5D -| Phosphatidylinositol-3,4,5-trisphosphate
* Phosphatidylinositol-3,4,5-trisphosphate --- PLCG1/PLCG2
* PLCG1/PLCG2 -> D-myo-Inositol 1,4,5-trisphosphate
* LYN -> MS4A2; FCER1G/LOC106782043; BTK; SYK (phosphorylation)
* LYN -| FYN
* BTK -> PLCG1/PLCG2 (phosphorylation)
* FYN -> GAB2 (phosphorylation)
* GAB2 -> PIK3CD group (PIK3CD, PIK3CA, PIK3CB, PIK3R3, PIK3R1, PIK3R2)
* PIK3CD group -> PDPK1; RAC1/RAC2/RAC3
* PDPK1 -> AKT2/AKT3/AKT1
* RAC1/RAC2/RAC3 -> MAP2K4/MAP2K7; MAP2K3/MAP2K6
* MAP2K3/MAP2K6 -> MAPK11 group (MAPK11, MAPK12, MAPK14, MAPK13)
* MAP2K4/MAP2K7 -> MAPK10/MAPK9/MAPK8
* SYK -> PLCG1/PLCG2; PIK3CD group; LCP2; VAV3/VAV2/VAV1; LAT (phosphorylation)
* SYK -> GAB2
* SYK --- FCER1G/LOC106782043
* LCP2 -> PLCG1/PLCG2; VAV3/VAV2/VAV1
* VAV3/VAV2/VAV1 -> RAC1/RAC2/RAC3
* LAT -> GRB2
* GRB2 -> SOS1/SOS2
* SOS1/SOS2 -> HRAS group (HRAS, KRAS, NRAS, 100051785 [KRAS])
* HRAS group -> RAF1
* RAF1 -> MAP2K1/MAP2K2
* MAP2K1/MAP2K2 -> MAPK1/MAPK3 (phosphorylation)
* MAPK1/MAPK3 -> PLA2G4E group (PLA2G4E, PLA2G4A, PLA2G4B, PLA2G4F, PLA2G4D)
* PLA2G4E group -> Arachidonate
* 100146643 [IGH] -> the complex of FCER1G/LOC106782043 + MS4A2 + FCER1A

Genes:
* 100146643: immunoglobulin epsilon heavy chain [K06856]
* FCER1A (100057308): high affinity immunoglobulin epsilon receptor subunit alpha precursor [K08089]
* MS4A2 (100033954): high affinity immunoglobulin epsilon receptor subunit beta isoform X1 [K08090]
* FCER1G (100034137): high affinity immunoglobulin epsilon receptor subunit gamma precursor [K07983]
* LOC106782043 (106782043): high affinity immunoglobulin epsilon receptor subunit gamma [K07983]
* SYK (100063383): tyrosine-protein kinase SYK isoform X3 [K05855; EC 2.7.10.2]
* LYN (100053129): tyrosine-protein kinase Lyn isoform X1 [K05854; EC 2.7.10.2]
* BTK (100057626): tyrosine-protein kinase BTK isoform X2 [K07370; EC 2.7.10.2]
* INPP5D (100064896): phosphatidylinositol 3,4,5-trisphosphate 5-phosphatase 1 [K03084; EC 3.1.3.86]
* PLCG1 (100070545): 1-phosphatidylinositol 4,5-bisphosphate phosphodiesterase gamma-1 isoform X3 [K01116; EC 3.1.4.11]
* PLCG2 (100055670): 1-phosphatidylinositol 4,5-bisphosphate phosphodiesterase gamma-2 isoform X2 [K05859; EC 3.1.4.11]
* PRKCA (100063318): protein kinase C alpha type isoform X1 [K02677; EC 2.7.11.13]
* PIK3CD (100051623): phosphatidylinositol 4,5-bisphosphate 3-kinase catalytic subunit delta isoform isoform X1 [K00922; EC 2.7.1.153]
* PIK3CA (100058141): phosphatidylinositol 4,5-bisphosphate 3-kinase catalytic subunit alpha isoform isoform X1 [K00922; EC 2.7.1.153]
* PIK3CB (100051753): phosphatidylinositol 4,5-bisphosphate 3-kinase catalytic subunit beta isoform [K00922; EC 2.7.1.153]
* PIK3R3 (100052122): phosphatidylinositol 3-kinase regulatory subunit gamma isoform X1 [K02649]
* PIK3R1 (100050227): phosphatidylinositol 3-kinase regulatory subunit alpha isoform X3 [K02649]
* PIK3R2 (100146348): phosphatidylinositol 3-kinase regulatory subunit beta [K02649]
* PDPK1 (100630736): 3-phosphoinositide-dependent protein kinase 1 isoform X1 [K06276; EC 2.7.11.1]
* AKT2 (100064671): RAC-beta serine/threonine-protein kinase [K04456; EC 2.7.11.1]
* AKT3 (100054961): RAC-gamma serine/threonine-protein kinase isoform X1 [K04456; EC 2.7.11.1]
* AKT1 (100061130): RAC-alpha serine/threonine-protein kinase isoform X1 [K04456; EC 2.7.11.1]
* RAC1 (100061732): ras-related C3 botulinum toxin substrate 1 isoform X1 [K04392]
* RAC2 (100054701): ras-related C3 botulinum toxin substrate 2 isoform X2 [K07860]
* RAC3 (100054738): ras-related C3 botulinum toxin substrate 3 isoform X1 [K07861]
* MAP2K4 (100073094): dual specificity mitogen-activated protein kinase kinase 4 isoform X1 [K04430; EC 2.7.12.2]
* MAP2K7 (100147230): dual specificity mitogen-activated protein kinase kinase 7 isoform X1 [K04431; EC 2.7.12.2]
* MAP2K3 (100053481): dual specificity mitogen-activated protein kinase kinase 3 [K04432; EC 2.7.12.2]
* MAP2K6 (100053056): dual specificity mitogen-activated protein kinase kinase 6 isoform X1 [K04433; EC 2.7.12.2]
* MAPK10 (100052608): mitogen-activated protein kinase 10 isoform X1 [K04440; EC 2.7.11.24]
* MAPK9 (100057961): mitogen-activated protein kinase 9 isoform X1 [K04440; EC 2.7.11.24]
* MAPK8 (100051798): mitogen-activated protein kinase 8 isoform X1 [K04440; EC 2.7.11.24]
* MAPK11 (100056278): mitogen-activated protein kinase 11 isoform X1 [K04441; EC 2.7.11.24]
* MAPK12 (100056239): mitogen-activated protein kinase 12 [K04441; EC 2.7.11.24]
* MAPK14 (100063532): mitogen-activated protein kinase 14 isoform X1 [K04441; EC 2.7.11.24]
* MAPK13 (106782258): mitogen-activated protein kinase 13 [K04441; EC 2.7.11.24]
* IL4 (100034225): interleukin-4 precursor [K05430]
* IL13 (100034113): interleukin-13 precursor [K05435]
* IL5 (100034199): interleukin-5 precursor [K05428]
* CSF2 (100033981): granulocyte-macrophage colony-stimulating factor precursor [K05427]
* TNF (100033834): tumor necrosis factor [K03156]
* LCP2 (100059274): lymphocyte cytosolic protein 2 isoform X2 [K07361]
* VAV3 (100057737): guanine nucleotide exchange factor VAV3 isoform X1 [K05730]
* VAV2 (100069175): guanine nucleotide exchange factor VAV2 isoform X1 [K05730]
* VAV1 (100066010): proto-oncogene vav [K05730]
* FYN (102149085): tyrosine-protein kinase Fyn isoform X1 [K05703; EC 2.7.10.2]
* GAB2 (100062877): GRB2-associated-binding protein 2 [K08091]
* LAT (100064430): linker for activation of T-cells family member 1 [K07362]
* GRB2 (100051866): growth factor receptor-bound protein 2 [K04364]
* SOS1 (100053889): son of sevenless homolog 1 isoform X1 [K03099]
* SOS2 (100066282): son of sevenless homolog 2 isoform X1 [K03099]
* HRAS (100055481): GTPase HRas isoform X1 [K02833]
* KRAS (100064473): GTPase KRas isoform X1 [K07827]
* 100051785: LOW QUALITY PROTEIN: GTPase KRas-like [K07827]
* NRAS (100059469): GTPase NRas [K07828]
* RAF1 (100051110): RAF proto-oncogene serine/threonine-protein kinase isoform X1 [K04366; EC 2.7.11.1]
* MAP2K1 (100065996): dual specificity mitogen-activated protein kinase kinase 1 isoform X2 [K04368; EC 2.7.12.2]
* MAP2K2 (100063190): dual specificity mitogen-activated protein kinase kinase 2 [K04369; EC 2.7.12.2]
* MAPK1 (100057701): mitogen-activated protein kinase 1 isoform X2 [K04371; EC 2.7.11.24]
* MAPK3 (100066173): mitogen-activated protein kinase 3 [K04371; EC 2.7.11.24]
* PLA2G4E (100071038): cytosolic phospholipase A2 epsilon [K16342; EC 3.1.1.4]
* PLA2G4A (100033889): cytosolic phospholipase A2 [K16342; EC 3.1.1.4]
* PLA2G4B (100071062): cytosolic phospholipase A2 beta [K16342; EC 3.1.1.4]
* PLA2G4F (100071016): cytosolic phospholipase A2 zeta isoform X1 [K16342; EC 3.1.1.4]
* PLA2G4D (100071025): cytosolic phospholipase A2 delta [K16342; EC 3.1.1.4]
* ALOX5 (100062042): arachidonate 5-lipoxygenase isoform X1 [K00461; EC 1.13.11.34]
* ALOX5AP (100034178): arachidonate 5-lipoxygenase-activating protein [K20735]

Compounds on the reference map, across all species:
Calcium cation; Diacylglycerol; Arachidonate; Heparin; Histamine; Prostaglandin D2; D-myo-Inositol 1,4,5-trisphosphate; Leukotriene C4; Leukotriene D4; Leukotriene E4; Phosphatidylinositol-3,4,5-trisphosphate

This pathway is Fc epsilon RI signaling pathway - Equus caballus (horse).
KEGG pathway ecb04664
Class: Organismal Systems > Immune system

Fc epsilon RI-mediated signaling pathways in mast cells are initiated by the interaction of antigen (Ag) with IgE bound to the extracellular domain of the alpha chain of Fc epsilon RI. The activation pathways are regulated both positively and negatively by the interactions of numerous signaling molecules. Mast cells that are thus activated release preformed granules which contain biogenic amines (especially histamines) and proteoglycans (especially heparin). The activation of phospholipase A2 causes the release of membrane lipids followed by development of lipid mediators such as leukotrienes (LTC4, LTD4 and LTE4) and prostaglandins (especially PDG2). There is also secretion of cytokines, the most important of which are TNF-alpha, IL-4 and IL-5. These mediators and cytokines contribute to inflammatory responses.

Related pathways:
* Arachidonic acid metabolism; MAPK signaling pathway; Phosphatidylinositol signaling system

References:
* Kawakami T and Galli SJ. Regulation of mast-cell and basophil function and survival by IgE. Nat Rev Immunol 2:773-86 (2002) doi:10.1038/nri914
* Siraganian RP. Mast cell signal transduction from the high-affinity IgE receptor. Curr Opin Immunol 15:639-46 (2003) doi:10.1016/j.coi.2003.09.010
* Janeway CA et al. Immunobiology 6th edition Garland Science Publishing (2005)
* Turner H and Kinet JP. Signalling through the high-affinity IgE receptor Fc epsilonRI. Nature 402:B24-30 (1999) doi:10.1038/35037021
* Gilfillan AM and Tkaczyk C. Integrated signalling pathways for mast-cell activation. Nat Rev Immunol 6:218-30 (2006) doi:10.1038/nri1782
* Nadler MJ et al. Signal transduction by the high-affinity immunoglobulin E receptor Fc epsilon RI: coupling form to function. Adv Immunol 76:325-55 (2000) doi:10.1016/S0065-2776(01)76022-1
* Gu H et al. Essential role for Gab2 in the allergic response. Nature 412:186-90 (2001) doi:10.1038/35084076
* Nadler MJ and Kinet JP. Uncovering new complexities in mast cell signaling. Nat Immunol 3:707-8 (2002) doi:10.1038/ni0802-707
